Organism: Zea mays CML333
Source: MaizeGDB_E2P2_CML333 E2P2 pathway table (computationally predicted pathway/genome database)

Reactions in order:
1. a CDP-diacylglycerol + L-serine => CMP + a phosphatidylserine + H+ (EC 2.7.8.8)
   enzyme: CDP-diacylglycerol--serine O-phosphatidyltransferase, encoded by Zm00026ab126370, Zm00026ab224980, Zm00026ab298350, Zm00026ab338200, Zm00026ab346370, Zm00026ab371280
2. a phosphatidylserine + H+ => a phosphatidylethanolamine + CO2 (EC 4.1.1.65)
   enzyme: phosphatidylserine decarboxylase, encoded by Zm00026ab365850

Genes (7): Zm00026ab126370, Zm00026ab224980, Zm00026ab298350, Zm00026ab338200, Zm00026ab346370, Zm00026ab371280, Zm00026ab365850

The pathway described above is: phosphatidylserine and phosphatidylethanolamine biosynthesis I

Identifier: PWY-5669
Pathway class: Phosphatidylethanolamine Biosynthesis; Phosphatidylserine Biosynthesis
Linked pathways: glycerone phosphate -> glycolysis I (from glucose 6-phosphate); a CDP-diacylglycerol -> CDP-diacylglycerol biosynthesis I
Evidence in the reference record: experimental

Summary (from the reference record of this pathway):
Phospholipids are the major structural components of biological membranes in plants, animals, and yeasts. In plants, phospholipids predominate extra-chloroplast membranes including the plasma membrane, mitochondria membrane, endoplasmic reticulum, and microsomal membrane, with phosphatidylcholine and phosphatidylethanolamine being the major constituents. Phospholipids are mostly synthesized in the endoplasmic reticulum membrane. Once synthesized, they are transported to other phospholipid containing membranes. There are at least three different pathways contribute to phosphatidylethanolamine biosynthesis, the decarboxylation pathway (depicted here), the phosphoethanolamine transfer pathway (phosphatidylethanolamine biosynthesis II), and the base (head group) exchange reaction (an L-1-phosphatidylethanolamine + L-serine → a 3-O-sn-phosphatidyl-L-serine + ethanolamine). The phosphoethanolamine transfer pathway (phosphatidylethanolamine biosynthesis II) is believed to be the major pathway in phosphatidylserine biosynthesis.
